Organism: Oropetium thomaeum
Source: MapMan bin assignment (PLAZA 5.0)

Genes assigned to this bin (1):
- Ot_Chr7_gn38247

MapMan bin: Polyamine metabolism > spermidine biosynthesis > spermidine synthase
Identifier: 8.2.2
Parent bin: Polyamine metabolism > spermidine biosynthesis
